Organism: Anopheles melas. Proteins placed by automatic annotation (unreviewed entries).

Member: molybdopterin synthase (EC 2.8.1.12). Genes: Mocs2 (A0A182UE44)
  2 [molybdopterin-synthase sulfur-carrier protein]-C-terminal-Gly-aminoethanethioate + cyclic pyranopterin phosphate + H2O = molybdopterin + 2 [molybdopterin-synthase sulfur-carrier protein]-C-terminal Gly-Gly + 2 H(+) [RHEA:26333]
Member: molybdopterin molybdotransferase (EC 2.10.1.1); molybdopterin adenylyltransferase (EC 2.7.7.75). Genes: AMEC022161 (A0A182UKN8)
  adenylyl-molybdopterin + molybdate = Mo-molybdopterin + AMP + H(+) [RHEA:35047]
  molybdopterin + ATP + H(+) = adenylyl-molybdopterin + diphosphate [RHEA:31331]
Member: cyclic pyranopterin monophosphate synthase (EC 4.6.1.17); GTP 3',8-cyclase (EC 4.1.99.22). Genes: AMEC003458 (A0A182TJI4)
  (8S)-3',8-cyclo-7,8-dihydroguanosine 5'-triphosphate = cyclic pyranopterin phosphate + diphosphate [RHEA:49580]
  GTP + AH2 + S-adenosyl-L-methionine = (8S)-3',8-cyclo-7,8-dihydroguanosine 5'-triphosphate + 5'-deoxyadenosine + L-methionine + A + H(+) [RHEA:49576]
Other members. Genes: Mocs2 (A0A182UFH2)

Pathway: molybdopterin biosynthesis (cofactor biosynthesis) in Anopheles melas.
